Organism: Rattus norvegicus

Inferred computationally, by protein orthology, from the curated human pathway; names of forms and residue numbers follow that pathway's proteins.

Steps in order:

(1) ARMS is phosphorylated by active TrkA receptor
ATP [cytosol] + Active TrkA receptor:ARMS:Crk complex [plasma membrane] -> Active TrkA receptor:Phospho-ARMS:Crk complex [plasma membrane] + ADP [cytosol]
Catalyst: Active TrkA receptor:ARMS:Crk complex [plasma membrane], transmembrane receptor protein tyrosine kinase activity (EC 2.7.10.1)
Where:
  Active TrkA receptor:ARMS:Crk complex = complex of ARMS:Crk, Activated TrkA receptor complex
  ARMS:Crk = complex of CRK, Kidins220
  Activated TrkA receptor complex = complex of beta-NGF homodimer, 2 p-5Y-NTRK1 (Ntrk1)
  beta-NGF homodimer = complex of 2 beta-NGF
  p-5Y-NTRK1 (Ntrk1): with O4'-phospho-L-tyrosine at 496, O4'-phospho-L-tyrosine at 676, O4'-phospho-L-tyrosine at 680, O4'-phospho-L-tyrosine at 681, O4'-phospho-L-tyrosine at 791
  Active TrkA receptor:Phospho-ARMS:Crk complex = complex of Activated TrkA receptor complex, Phospho-ARMS:Crk
  Phospho-ARMS:Crk = complex of phospho-Kidins220, CRK
  phospho-Kidins220: with O4'-phospho-L-tyrosine at 1095
PMID: 16284401
Next: step 2

(2) Crk's SH3 domain engages C3G
Active TrkA receptor:Phospho-ARMS:Crk complex -> Active TrkA receptor:Phospho-ARMS:Crk complex
Takes place in: plasma membrane
PMID: 16284401
Next: step 3

(3) C3G stimulates nucleotide exchange on Rap1
Rap1-GDP + GTP -> GDP + Rap1-GTP
Takes place in: cytosol
Catalyst: Active TrkA receptor:Phospho-ARMS:Crk complex [plasma membrane], guanyl-nucleotide exchange factor activity
Where:
  Rap1-GDP = complex of GDP, RAP1A
  Rap1-GTP = complex of RAP1A, GTP
PMID: 16284401

Genes (5): Crk, Kidins220, Ngf, Ntrk1, Rap1a

Name of the pathway: ARMS-mediated activation
Reactome R-RNO-170984; GO: MAPK cascade (GO:0000165)

Part of: Prolonged ERK activation events

PMID: 9069267